# Coenzyme metabolism > molybdenum cofactor biosynthesis > molybdopterin biosynthesis > sulphurylase (CNX5)

Organism: Salvia bowleyana
Source: MapMan bin assignment (PLAZA 5.0)

Genes assigned to this bin (1):
- SalBow3G0070

Identifier: 7.1.2.1
Parent bin: Coenzyme metabolism > molybdenum cofactor biosynthesis > molybdopterin biosynthesis
